Organism: Anoxybacteroides tepidamans. Proteins placed by automatic annotation (unreviewed entries).

Member: glucuronate isomerase (EC 5.3.1.12). Genes: uxaC (HNQ34_002594, A0A7W8IRN6)
  D-glucuronate = D-fructuronate [RHEA:13049]
  aldehydo-D-galacturonate = keto-D-tagaturonate [RHEA:27702]
Member: mannonate dehydratase (EC 4.2.1.8). Genes: uxuA (HNQ34_002593, A0A7W8ITE2)
  D-mannonate = 2-dehydro-3-deoxy-D-gluconate + H2O [RHEA:20097]

Pathway: pentose and glucuronate interconversion (carbohydrate metabolism) in Anoxybacteroides tepidamans.
